One subsystem of EMBL GEMs Streptomyces glaucescens GLA O, a genome-scale metabolic model of Streptomyces glaucescens GLA O: 12 reactions and 2 genes.
The model file names no subsystems; reactions are grouped by the subsystem or pathway that their identifiers have in BiGG, VMH, KEGG or MetaCyc, so a group may be only a fragment of its pathway.

reaction | equation | compartment | EC | gene rule | PMID
Ketogluconate transport via diffusion  extracellular to periplasm | 2-Dehydro-D-gluconate [extracellular space] ⇌ 2-Dehydro-D-gluconate [periplasm] | several | - | - | -
4-hydroxybenzaldehyde transport via diffusion (extracellular to periplasm) | 4-Hydroxybenzaldehyde [extracellular space] ⇌ 4-Hydroxybenzaldehyde [periplasm] | several | - | WP_043503751.1 | -
Arsenate transporter (extracellular to periplasm) | Arsenate [extracellular space] ⇌ Arsenate [periplasm] | several | - | WP_043503751.1 | -
Benzaldehyde transport via diffusion (Extra-organism to periplasm) | Benzaldehyde [periplasm] ⇌ Benzaldehyde [extracellular space] | several | - | WP_043503751.1 | -
Benzoate transport via diffusion (extracellular to periplasm) | Benzoate [extracellular space] ⇌ Benzoate [periplasm] | several | - | WP_043503751.1 | -
Deoxyadenosine transport via diffusion (extracellular to periplasm) | Deoxyadenosine [extracellular space] ⇌ Deoxyadenosine [periplasm] | several | - | - | -
Deoxycytidine transport via diffusion (extracellular to periplasm) | Deoxycytidine [extracellular space] ⇌ Deoxycytidine [periplasm] | several | - | - | -
Guanine transport via diffusion (extracellular to periplasm) | Guanine [extracellular space] ⇌ Guanine [periplasm] | several | - | WP_043503751.1 | -
4-hydroxyphenylacetate transport via diffusion (extracellular to periplasm) | 4-Hydroxyphenylacetate [extracellular space] ⇌ 4-Hydroxyphenylacetate [periplasm] | several | - | WP_043501155.1 | -
KDO(2)-lipid IV A transport via vector (periplasm to extracellular) | KDO(2)-lipid IV(A) [periplasm] → KDO(2)-lipid IV(A) [extracellular space] | several | - | - | -
L-cysteate transport via ABC system  (extracellular to periplasm) | L-Cysteate [extracellular space] ⇌ L-Cysteate [periplasm] | several | - | WP_043503751.1 | -
Toluene  outer membrane porin transport | Toluene [extracellular space] ⇌ Toluene [periplasm] | several | - | WP_043503751.1 | -

Subsystem: Transport, Outer Membrane